Organism: Bradyrhizobium australiense. Proteins placed by automatic annotation (unreviewed entries).

Sub-pathway: CoA from (R)-pantothenate
Step 1 of 5: pantothenate kinase (EC 2.7.1.33). Genes: coaA (HCN58_07745, A0A7Y4LUZ5)
  (R)-pantothenate + ATP = (R)-4'-phosphopantothenate + ADP + H(+) [RHEA:16373]
Step 3 of 5: phosphopantothenoylcysteine decarboxylase (EC 4.1.1.36); phosphopantothenate--cysteine ligase (CTP) (EC 6.3.2.5). Genes: coaBC (HCN58_08235, A0A7Y4GPY1)
  N-[(R)-4-phosphopantothenoyl]-L-cysteine + H(+) = (R)-4'-phosphopantetheine + CO2 [RHEA:16793]
  (R)-4'-phosphopantothenate + L-cysteine + CTP = N-[(R)-4-phosphopantothenoyl]-L-cysteine + CMP + diphosphate + H(+) [RHEA:19397]
Step 4 of 5: pantetheine-phosphate adenylyltransferase (EC 2.7.7.3). Genes: coaD (HCN58_26850, A0A7Y4GW85)
  (R)-4'-phosphopantetheine + ATP + H(+) = 3'-dephospho-CoA + diphosphate [RHEA:19801]
Step 5 of 5: dephospho-CoA kinase (EC 2.7.1.24). Genes: coaE (HCN58_07660, A0A7Y4LUN9)
  3'-dephospho-CoA + ATP = ADP + CoA + H(+) [RHEA:18245]

Pathway: coenzyme A biosynthesis (cofactor biosynthesis) in Bradyrhizobium australiense.
